DTTP biosynthesis in Streptomyces cupreus

Class: Pyrimidine metabolism. Proteins placed by automatic annotation (unreviewed entries).

Member: thymidylate synthase (FAD) (EC 2.1.1.148). Genes: thyX (H4N64_39005, A0A7X1JAW9)
  dUMP + (6R)-5,10-methylene-5,6,7,8-tetrahydrofolate + NADPH + H(+) = dTMP + (6S)-5,6,7,8-tetrahydrofolate + NADP(+) [RHEA:29043]
